Organism: Photorhabdus temperata J3. Proteins placed by automatic annotation (unreviewed entries).

Sub-pathway: 1,4-dihydroxy-2-naphthoate from chorismate
Step 2 of 7: 2-succinyl-5-enolpyruvyl-6-hydroxy-3-cyclohexene-1-carboxylic-acid synthase (EC 2.2.1.9). Genes: menD (O185_22455, U7QUT6)
  isochorismate + 2-oxoglutarate + H(+) = 5-enolpyruvoyl-6-hydroxy-2-succinyl-cyclohex-3-ene-1-carboxylate + CO2 [RHEA:25593]
Step 3 of 7: 2-succinyl-6-hydroxy-2,4-cyclohexadiene-1-carboxylate synthase (EC 4.2.99.20). Genes: menH (O185_22460, U7QWK2)
  5-enolpyruvoyl-6-hydroxy-2-succinyl-cyclohex-3-ene-1-carboxylate = (1R,6R)-6-hydroxy-2-succinyl-cyclohexa-2,4-diene-1-carboxylate + pyruvate [RHEA:25597]
Step 4 of 7: o-succinylbenzoate synthase (EC 4.2.1.113). Genes: menC (O185_22470, U7QSL3)
  (1R,6R)-6-hydroxy-2-succinyl-cyclohexa-2,4-diene-1-carboxylate = 2-succinylbenzoate + H2O [RHEA:10196]
Step 6 of 7: 1,4-dihydroxy-2-naphthoyl-CoA synthase (EC 4.1.3.36). Genes: menB (O185_22465, U7QUA4)
  2-succinylbenzoyl-CoA + H(+) = 1,4-dihydroxy-2-naphthoyl-CoA + H2O [RHEA:26562]
Step 7 of 7: 1,4-dihydroxy-2-naphthoyl-CoA hydrolase (EC 3.1.2.28). Genes: menI (O185_14275, U7QWR4)
  1,4-dihydroxy-2-naphthoyl-CoA + H2O = 1,4-dihydroxy-2-naphthoate + CoA + H(+) [RHEA:26309]

Pathway: 1,4-dihydroxy-2-naphthoate biosynthesis (quinol/quinone metabolism) in Photorhabdus temperata J3.
